MapMan bin: Vesicle trafficking > ER export trafficking > vesicle tethering > TRAPP-I tethering complex > component TRAPPC4/TRS23
Species: Zea mays
Database: MapMan bin assignment (PLAZA 5.0)
Identifier: 22.1.3.1.4
Parent bin: Vesicle trafficking > ER export trafficking > vesicle tethering > TRAPP-I tethering complex

Genes assigned to this bin (1):
- LOC100193354 (trafficking protein particle complex subunit 4)
